EMBL GEMs Altererythrobacter troitsensis JCM 17037: Arginine and proline metabolism
Organism: Altererythrobacter troitsensis JCM 17037
27 reactions and 22 genes.
The model file names no subsystems; reactions are grouped by the subsystem or pathway that their identifiers have in BiGG, VMH, KEGG or MetaCyc, so a group may be only a fragment of its pathway.

reaction | equation | compartment | EC | gene rule | PMID
Acetylornithine deacetylase | N2-Acetyl-L-ornithine + H2O -> Acetate + Ornithine | cytosol | 3.5.1.16 | - | -
Ornithine carbamoyltransferase | Carbamoyl phosphate + Ornithine <-> L-Citrulline + H+ + Phosphate | cytosol | 2.1.3.3 | WP_057882015.1 | -
Argininosuccinate synthase | L-Aspartate + ATP + L-Citrulline -> AMP + N(omega)-(L-Arginino)succinate + H+ + Diphosphate | cytosol | 6.3.4.5 | WP_057884016.1 | -
Argininosuccinate lyase | N(omega)-(L-Arginino)succinate <-> L-Arginine + Fumarate | cytosol | 4.3.2.1 | WP_057883841.1 | -
Arginine succinyltransferase | L-Arginine + Succinyl-CoA -> CoA + H+ + N2-Succinyl-L-arginine | cytosol | 2.3.1.109 | WP_057883061.1 | -
Succinylarginine dihydrolase | 2 H+ + 2 H2O + N2-Succinyl-L-arginine -> CO2 + 2 Ammonium + N2-Succinyl-L-ornithine | cytosol | 3.5.3.23 | WP_057882016.1 or WP_057883206.1 | -
Succinylornithine transaminase | 2-Oxoglutarate + N2-Succinyl-L-ornithine -> L-Glutamate + N2-Succinyl-L-glutamate 5-semialdehyde | cytosol | 2.6.1.81 | WP_057882016.1 or WP_057883206.1 | -
N-acetylglutamate synthase | Acetyl-CoA + L-Glutamate -> N-Acetyl-L-glutamate + CoA + H+ | cytosol | 2.3.1.1 | WP_057882932.1 | -
Acetylglutamate kinase | N-Acetyl-L-glutamate + ATP -> N-Acetyl-L-glutamyl 5-phosphate + ADP | cytosol | 2.7.2.8 | WP_057882372.1 | -
N-acetyl-g-glutamyl-phosphate reductase | N-Acetyl-L-glutamate 5-semialdehyde + NADP+ + Phosphate <-> N-Acetyl-L-glutamyl 5-phosphate + H+ + NADPH | cytosol | 1.2.1.38 | WP_057883905.1 | -
Acetylornithine transaminase | N2-Acetyl-L-ornithine + 2-Oxoglutarate <-> N-Acetyl-L-glutamate 5-semialdehyde + L-Glutamate | cytosol | 2.6.1.11 | WP_057882016.1 | -
Glutamate 5-kinase | ATP + L-Glutamate -> ADP + L-Glutamate 5-phosphate | cytosol | 2.7.2.11 | WP_057883868.1 | -
Glutamate-5-semialdehyde dehydrogenase | L-Glutamate 5-phosphate + H+ + NADPH -> L-Glutamate 5-semialdehyde + NADP+ + Phosphate | cytosol | 1.2.1.41 | WP_057882153.1 | -
L-glutamate 5-semialdehyde dehydratase (spontaneous) | L-Glutamate 5-semialdehyde -> 1-Pyrroline-5-carboxylate + H+ + H2O | cytosol | - | none (spontaneous) | -
1-pyrroline-5-carboxylate dehydrogenase | 1-Pyrroline-5-carboxylate + 2 H2O + NAD+ -> L-Glutamate + H+ + NADH | cytosol | 1.5.1.12 | WP_057882358.1 | -
Pyrroline-5-carboxylate reductase | 1-Pyrroline-5-carboxylate + 2 H+ + NADPH -> NADP+ + L-Proline | cytosol | 1.5.1.2 | WP_057883872.1 | -
Proline dehydrogenase | FAD + L-Proline -> 1-Pyrroline-5-carboxylate + FADH2 + H+ | cytosol | 1.5.99.8 | WP_057882358.1 | -
Succinylglutamic semialdehyde dehydrogenase | H2O + NAD+ + N2-Succinyl-L-glutamate 5-semialdehyde -> 2 H+ + NADH + N2-Succinyl-L-glutamate | cytosol | 1.2.1.71 | WP_083495315.1 | -
Succinylglutamate desuccinylase | H2O + N2-Succinyl-L-glutamate -> L-Glutamate + Succinate | cytosol | 3.5.1.96 | - | -
Ornithine Decarboxylase | H+ + Ornithine -> CO2 + Putrescine | cytosol | 4.1.1.17 | WP_057882974.1 | -
Putrescine Transaminase | 2-Oxoglutarate + Putrescine -> 4-Aminobutanal + L-Glutamate | cytosol | 2.6.1.82 | - | -
Aminobutyraldehyde dehydrogenase | 4-Aminobutanal + H2O + NAD+ -> 4-Aminobutanoate + 2 H+ + NADH | cytosol | 1.2.1.3 | WP_057882458.1 | -
Ornithine transaminase | 2-Oxoglutarate + Ornithine -> L-Glutamate + L-Glutamate 5-semialdehyde | cytosol | 2.6.1.13 | WP_057882016.1 | -
Aminopeptidase (pro-gly) | H2O + L-Prolinylglycine -> Glycine + L-Proline | cytosol | - | WP_057882311.1 or WP_057883055.1 or WP_057883903.1 | -
Carbamoyl-phosphate synthase (glutamine-hydrolysing) | 2 ATP + L-Glutamine + H2O + Bicarbonate -> 2 ADP + Carbamoyl phosphate + L-Glutamate + 2 H+ + Phosphate | cytosol | 6.3.5.5 | WP_057882761.1 or WP_057882763.1 or (WP_057882761.1 and WP_057882763.1) | -
Succinate-semialdehyde dehydrogenase (NAD) | H2O + NAD+ + Succinic semialdehyde -> 2 H+ + NADH + Succinate | cytosol | 1.2.1.24 | WP_057881950.1 or WP_057882458.1 | -
Succinate-semialdehyde dehydrogenase (NADP) | H2O + NADP+ + Succinic semialdehyde -> 2 H+ + NADPH + Succinate | cytosol | 1.2.1.79 | WP_057881950.1 or WP_057882458.1 | -

Genes: WP_057882458.1, WP_057882372.1, WP_057882932.1, WP_057882016.1, WP_057883905.1, WP_057882311.1, WP_057883055.1, WP_057883903.1, WP_057883841.1, WP_057884016.1, WP_057883061.1, WP_057882761.1, WP_057882763.1, WP_057882153.1, WP_057883868.1, WP_057882015.1, WP_057882974.1, WP_057882358.1, WP_057883872.1, WP_057883206.1, WP_083495315.1, WP_057881950.1